A KEGG organism pathway
Organism: Breoghania sp. L-A4 (Prokaryotes > Bacteria > Alphaproteobacteria > Breoghania)
Genes are placed on KEGG's reference pathway by orthology. The organism may not use every step.

[Reaction sequence 1]
1) L-Serine => O-Acetyl-L-serine. L-Serine + Acetyl-CoA <=> O-Acetyl-L-serine + CoA (R00586, EC 2.3.1.30). Catalysed by serine O-acetyltransferase: cysE (D1F64_15100).
2) O-Acetyl-L-serine + Hydrogen sulfide => L-Cysteine. O-Acetyl-L-serine + Hydrogen sulfide <=> L-Cysteine + Acetate (R00897, EC 2.5.1.47). Catalysed by cysteine synthase: cysK (D1F64_01210), D1F64_13835.

[Reaction sequence 2]
1) Sulfate <=> Adenylyl sulfate. ATP + Sulfate <=> Diphosphate + Adenylyl sulfate (R00529, EC 2.7.7.4). Catalysed by bifunctional enzyme CysN/CysC: cysN (D1F64_22395); sulfate adenylyltransferase subunit 2: cysD (D1F64_22390).
2) Adenylyl sulfate => 3'-Phosphoadenylyl sulfate. ATP + Adenylyl sulfate <=> ADP + 3'-Phosphoadenylyl sulfate (R00509, EC 2.7.1.25). Catalysed by bifunctional enzyme CysN/CysC: cysN.
3) 3'-Phosphoadenylyl sulfate => Sulfite. Thioredoxin + 3'-Phosphoadenylyl sulfate <=> Thioredoxin disulfide + Sulfite + Adenosine 3',5'-bisphosphate (R02021, EC 1.8.4.8). Catalysed by phosphoadenosine phosphosulfate reductase: D1F64_03595.
4) Sulfite <=> Hydrogen sulfide. Hydrogen sulfide + 3 NADP+ + 3 H2O <=> Sulfite + 3 NADPH + 3 H+ (R00858, EC 1.8.1.2). Catalysed by sulfite reductase (NADPH) hemoprotein beta-component: D1F64_03590.

[Reaction sequence 3 (genes listed for only part of it)]
1) S,S-Dimethyl-beta-propiothetin => 3-(Methylthio)propanoate. Reaction R10333. No gene is listed for this step.
2) 3-(Methylthio)propanoate => 3-(Methylthio)propanoyl-CoA. ATP + 3-(Methylthio)propanoate + CoA <=> AMP + Diphosphate + 3-(Methylthio)propanoyl-CoA (R10820, EC 6.2.1.44). Catalysed by 3-(methylthio)propionyl---CoA ligase: D1F64_05505.
3) 3-(Methylthio)propanoyl-CoA => 3-(Methylthio)acryloyl-CoA. 3-(Methylthio)propanoyl-CoA + Acceptor <=> 3-(Methylthio)acryloyl-CoA + Reduced acceptor (R11130, EC 1.3.99.41). Catalysed by 3-(methylsulfanyl)propanoyl-CoA dehydrogenase: D1F64_05840.
4) 3-(Methylthio)acryloyl-CoA => Methanethiol + Acetaldehyde. 3-(Methylthio)acryloyl-CoA + 2 H2O <=> Acetaldehyde + Methanethiol + CoA + CO2 (R10936, EC 4.2.1.155). Catalysed by (methylthio)acryloyl-CoA hydratase: D1F64_22285.

[Further reactions]
  Thiosulfate => Sulfate. Thiosulfate + 5 H2O + 8 Ferricytochrome c <=> 2 Sulfate + 8 Ferrocytochrome c + 10 H+ (R10151). Catalysed by L-cysteine S-thiosulfotransferase: soxA (D1F64_10955); L-cysteine S-thiosulfotransferase: soxX (D1F64_10940); S-sulfosulfanyl-L-cysteine sulfohydrolase: soxB (D1F64_10960); sulfane dehydrogenase subunit SoxC: soxC (D1F64_10965); sulfur-oxidizing protein SoxY: D1F64_06475, soxY (D1F64_10945), D1F64_16230; sulfur-oxidizing protein SoxZ: soxZ (D1F64_10950); S-disulfanyl-L-cysteine oxidoreductase SoxD: D1F64_10970.
  Hydrogen sulfide => Sulfur. Hydrogen sulfide + 2 Ferricytochrome c <=> Sulfur + 2 Ferrocytochrome c + 2 H+ (R09499, EC 1.8.2.3). Catalysed by sulfide dehydrogenase [flavocytochrome c] flavoprotein chain: D1F64_10980.
  3'-Phosphoadenylyl sulfate => Adenylyl sulfate. 3'-Phosphoadenylyl sulfate + H2O <=> Adenylyl sulfate + Orthophosphate (R00508, EC 3.1.3.7). Catalysed by 3'(2'), 5'-bisphosphate nucleotidase: D1F64_22385.
  O-Succinyl-L-homoserine + Hydrogen sulfide => Succinate + L-Homocysteine. O-Succinyl-L-homoserine + Hydrogen sulfide <=> L-Homocysteine + Succinate (R01288, EC 2.5.1.48, 2.5.1.-). Catalysed by cystathionine gamma-synthase: D1F64_08645; O-succinylhomoserine sulfhydrylase: D1F64_05675.
  Hydrogen sulfide => Polysulfide. n Hydrogen sulfide + n Quinone <=> Polysulfide + n Hydroquinone (R10152, EC 1.8.5.4). Catalysed by sulfide:quinone oxidoreductase: D1F64_07005.
  Methanethiol => Dimethyl sulfide. S-Adenosyl-L-methionine + Methanethiol <=> S-Adenosyl-L-homocysteine + Dimethyl sulfide (R11546, EC 2.1.1.334). Catalysed by methanethiol S-methyltransferase: D1F64_03695.
  Thiosulfate => Sulfite. Thiosulfate + Cyanide ion <=> Sulfite + Thiocyanate (R01931, EC 2.8.1.1). Catalysed by thiosulfate/3-mercaptopyruvate sulfurtransferase: D1F64_08615, D1F64_13850.
  L-Homoserine => O-Succinyl-L-homoserine. Succinyl-CoA + L-Homoserine <=> CoA + O-Succinyl-L-homoserine (R01777, EC 2.3.1.46). Catalysed by homoserine O-acetyltransferase/O-succinyltransferase: D1F64_00705.
  (2R)-2-Hydroxy-4-(methylsulfanyl)butanoate => (2R)-4-(Dimethylsulfaniumyl)-2-hydroxybutanoate. S-Adenosyl-L-methionine + (2R)-2-Hydroxy-4-(methylsulfanyl)butanoate <=> S-Adenosyl-L-homocysteine + (2R)-4-(Dimethylsulfaniumyl)-2-hydroxybutanoate (R12666, EC 2.1.1.373). Catalysed by 2-hydroxy-4-(methylsulfanyl)butanoate S-methyltransferase: D1F64_17375.

The pathway described above: Sulfur metabolism - Breoghania sp. L-A4
KEGG pathway brn00920
Class: Metabolism > Energy metabolism

[Modules complete in this genome]
  Cysteine biosynthesis, serine => cysteine (M00021)
  Sulfur oxidation, SOX system, thiosulfate => sulfate (M00595)
